# Protein biosynthesis > translation termination

Organism: Lonicera japonica
Source: MapMan bin assignment (PLAZA 5.0)

Protein biosynthesis > translation termination > ribosome recycling factor (RLI/ABCE) (3):
Lj7A560G40, Lj8C8T5, Lj7A756G24

Identifier: 17.6
Parent bin: Protein biosynthesis
Child terms with annotated genes: Protein biosynthesis > translation termination > ribosome recycling factor (RLI/ABCE) (3)
